Organism: Blautia segnis. Proteins placed by automatic annotation (unreviewed entries).

Sub-pathway: L-glutamate 5-semialdehyde from L-glutamate
Step 1 of 2: glutamate 5-kinase (EC 2.7.2.11). Genes: proB (H8S54_08815, A0A8I0AAS7)
  L-glutamate + ATP = L-glutamyl 5-phosphate + ADP [RHEA:14877]
Step 2 of 2: glutamate-5-semialdehyde dehydrogenase (EC 1.2.1.41). Genes: proA (H8S54_08800, A0A8I0DS09)
  L-glutamate 5-semialdehyde + phosphate + NADP(+) = L-glutamyl 5-phosphate + NADPH + H(+) [RHEA:19541]

Sub-pathway: L-proline from L-glutamate 5-semialdehyde
Step 1 of 1: pyrroline-5-carboxylate reductase (EC 1.5.1.2). Genes: proC (H8S54_10325, A0A8I0DRF3)
  L-proline + NAD(+) = (S)-1-pyrroline-5-carboxylate + NADH + 2 H(+) [RHEA:14105]
  L-proline + NADP(+) = (S)-1-pyrroline-5-carboxylate + NADPH + 2 H(+) [RHEA:14109]

Pathway: L-proline biosynthesis (amino-acid biosynthesis) in Blautia segnis.
